Protoheme biosynthesis in Limosilactobacillus panis DSM 6035

Class: Porphyrin-containing compound metabolism. Proteins placed by automatic annotation (unreviewed entries).

Member: coproporphyrin ferrochelatase (EC 4.99.1.9). Genes: cpfC (FD32_GL000155, A0A0R1XAA2)
  Fe-coproporphyrin III + 2 H(+) = coproporphyrin III + Fe(2+) [RHEA:49572]
